Alanine, aspartate and glutamate metabolism in Vibrio splendidus
Subsystem of Vibrio_splendidus_S52_bc47_testmultiplegenomes (TheMEMOLab/SalmonMicrobialGenomeAtlas_SMGA), a genome-scale metabolic model of Vibrio splendidus. It holds 23 reactions and 34 genes.
The model file names no subsystems; reactions are grouped by the subsystem or pathway that their identifiers have in BiGG, VMH, KEGG or MetaCyc, so a group may be only a fragment of its pathway.

1. Carbon dioxide ammonia ligase ADP forming carbamate phosphorylating (R_rxn00113), EC 6.3.4.16, 6.3.4.16-
   2 ATP + H2O + CO2 + Ammonium => 3 H+ + 2 ADP + Phosphate + Carbamoyl phosphate  (cytosol)
   Genes: Vibrio_splendidus_S52_bc47__testmultiplegenomes.RAST.CDS.1536

2. N Acetyl L aspartate amidohydrolase (R_rxn00345), EC 3.5.1.15
   H2O + N-Acetyl-L-aspartate <=> Acetate + L-Aspartate  (cytosol)
   Genes: Vibrio_splendidus_S52_bc47__testmultiplegenomes.RAST.CDS.2835

3. L Aspartate 2 oxoglutarate aminotransferase (R_rxn00260), EC 2.6.1.1
   2-Oxoglutarate + L-Aspartate <=> L-Glutamate + Oxaloacetate  (cytosol)
   Genes: Vibrio_splendidus_S52_bc47__testmultiplegenomes.RAST.CDS.4171 or (Vibrio_splendidus_S52_bc47__testmultiplegenomes.RAST.CDS.2957 or Vibrio_splendidus_S52_bc47__testmultiplegenomes.RAST.CDS.3501 or Vibrio_splendidus_S52_bc47__testmultiplegenomes.RAST.CDS.4243)

4. L Glutamate NADP plus oxidoreductase transaminating (R_rxn00085), EC 1.4.1.13
   Nicotinamide adenine dinucleotide phosphate + 2 L-Glutamate <=> H+ + Nicotinamide adenine dinucleotide phosphate - reduced + 2-Oxoglutarate + L-Glutamine  (cytosol)
   Genes: (Vibrio_splendidus_S52_bc47__testmultiplegenomes.RAST.CDS.4426 or Vibrio_splendidus_S52_bc47__testmultiplegenomes.RAST.CDS.1123 or Vibrio_splendidus_S52_bc47__testmultiplegenomes.RAST.CDS.558 or Vibrio_splendidus_S52_bc47__testmultiplegenomes.RAST.CDS.104 or Vibrio_splendidus_S52_bc47__testmultiplegenomes.RAST.CDS.556) and (Vibrio_splendidus_S52_bc47__testmultiplegenomes.RAST.CDS.557 or Vibrio_splendidus_S52_bc47__testmultiplegenomes.RAST.CDS.559)

5. L glutamate NAD plus oxidoreductase deaminating (R_rxn00182), EC 1.4.1.2, 1.4.1.3, 1.4.1.4
   H2O + Nicotinamide adenine dinucleotide + L-Glutamate <=> H+ + Ammonium + Nicotinamide adenine dinucleotide - reduced + 2-Oxoglutarate  (cytosol)
   Genes: Vibrio_splendidus_S52_bc47__testmultiplegenomes.RAST.CDS.2498

6. L Glutamate NADP plus oxidoreductase deaminating (R_rxn00184), EC 1.4.1.3, 1.4.1.4
   H2O + Nicotinamide adenine dinucleotide phosphate + L-Glutamate <=> H+ + Ammonium + Nicotinamide adenine dinucleotide phosphate - reduced + 2-Oxoglutarate  (cytosol)
   Genes: (Vibrio_splendidus_S52_bc47__testmultiplegenomes.RAST.CDS.1123 or Vibrio_splendidus_S52_bc47__testmultiplegenomes.RAST.CDS.4426 or Vibrio_splendidus_S52_bc47__testmultiplegenomes.RAST.CDS.558 or Vibrio_splendidus_S52_bc47__testmultiplegenomes.RAST.CDS.104 or Vibrio_splendidus_S52_bc47__testmultiplegenomes.RAST.CDS.556) or (Vibrio_splendidus_S52_bc47__testmultiplegenomes.RAST.CDS.559 or Vibrio_splendidus_S52_bc47__testmultiplegenomes.RAST.CDS.557)

7. L Alanine 2 oxoglutarate aminotransferase (R_rxn00191), EC 2.6.1.2
   2-Oxoglutarate + L-Alanine <=> Pyruvate + L-Glutamate  (cytosol)
   Genes: Vibrio_splendidus_S52_bc47__testmultiplegenomes.RAST.CDS.152

8. L Glutamate ammonia ligase ADP forming (R_rxn00187), EC 6.3.1.2
   ATP + Ammonium + L-Glutamate => H+ + ADP + Phosphate + L-Glutamine  (cytosol)
   Genes: Vibrio_splendidus_S52_bc47__testmultiplegenomes.RAST.CDS.965

9. L Glutamine amidohydrolase (R_rxn00189), EC 3.5.1.2, 3.5.1.38, 6.3.5.4
   H2O + L-Glutamine => Ammonium + L-Glutamate  (cytosol)
   Genes: Vibrio_splendidus_S52_bc47__testmultiplegenomes.RAST.CDS.1479 or Vibrio_splendidus_S52_bc47__testmultiplegenomes.RAST.CDS.568 or Vibrio_splendidus_S52_bc47__testmultiplegenomes.RAST.CDS.569

10. L glutamate 1 carboxy lyase 4 aminobutanoate forming (R_rxn00194), EC 4.1.1.15
   H+ + L-Glutamate => CO2 + 4-Aminobutanoate  (cytosol)
   Genes: Vibrio_splendidus_S52_bc47__testmultiplegenomes.RAST.CDS.2973

11. 4 aminobutanoate 2 oxoglutarate aminotransferase (R_rxn01204), EC 2.6.1.19
   2-Oxoglutarate + 4-Aminobutanoate <=> L-Glutamate + Succinic semialdehyde  (cytosol)
   Genes: Vibrio_splendidus_S52_bc47__testmultiplegenomes.RAST.CDS.3521

12. S 1 pyrroline 5 carboxylate NADP plus oxidoreductase (R_rxn00504), EC 1.5.1.12
   2 H2O + Nicotinamide adenine dinucleotide phosphate + 1-Pyrroline-5-carboxylate <=> H+ + Nicotinamide adenine dinucleotide phosphate - reduced + L-Glutamate  (cytosol)
   Genes: Vibrio_splendidus_S52_bc47__testmultiplegenomes.RAST.CDS.4319

13. L glutamine D fructose 6 phosphate isomerase deaminating (R_rxn00555), EC 2.6.1.16
   L-Glutamine + D-Fructose 6-phosphate <=> L-Glutamate + D-Glucosamine 6-phosphate  (cytosol)
   Genes: Vibrio_splendidus_S52_bc47__testmultiplegenomes.RAST.CDS.645

14. Succinate semialdehyde NADP plus oxidoreductase (R_rxn00509), EC 1.2.1.16, 1.2.1.79
   H2O + Nicotinamide adenine dinucleotide phosphate + Succinic semialdehyde => 2 H+ + Nicotinamide adenine dinucleotide phosphate - reduced + Succinate  (cytosol)
   Genes: Vibrio_splendidus_S52_bc47__testmultiplegenomes.RAST.CDS.3928

15. L aspartate L glutamine amido ligase AMP forming (R_rxn00416), EC 6.3.5.4
   ATP + H2O + L-Glutamine + L-Aspartate => 2 H+ + Diphosphate + AMP + L-Glutamate + L-Asparagine  (cytosol)
   Genes: Vibrio_splendidus_S52_bc47__testmultiplegenomes.RAST.CDS.1884 or Vibrio_splendidus_S52_bc47__testmultiplegenomes.RAST.CDS.864

16. L Asparagine amidohydrolase (R_rxn00342), EC 3.5.1.1, 3.5.1.38
   H2O + L-Asparagine => Ammonium + L-Aspartate  (cytosol)
   Genes: Vibrio_splendidus_S52_bc47__testmultiplegenomes.RAST.CDS.1976

17. L Aspartic acid oxygen oxidoreductase deaminating (R_rxn00262), EC 1.4.3.16, 1.4.3.2
   H2O + O2 + L-Aspartate => Ammonium + Hydrogen peroxide + Oxaloacetate  (cytosol)
   Genes: Vibrio_splendidus_S52_bc47__testmultiplegenomes.RAST.CDS.1520

18. L aspartate 4 carboxy lyase L alanine forming (R_rxn00279), EC 4.1.1.12
   H+ + L-Aspartate => CO2 + L-Alanine  (cytosol)
   Genes: Vibrio_splendidus_S52_bc47__testmultiplegenomes.RAST.CDS.3711

19. L Alanine glyoxylate aminotransferase (R_rxn00272), EC 2.6.1.44
   Glyoxylate + L-Alanine <=> Pyruvate + Glycine  (cytosol)
   Genes: Vibrio_splendidus_S52_bc47__testmultiplegenomes.RAST.CDS.724

20. L Alanine NAD plus oxidoreductase deaminating (R_rxn00278), EC 1.4.1.1
   H2O + Nicotinamide adenine dinucleotide + L-Alanine <=> H+ + Ammonium + Pyruvate + Nicotinamide adenine dinucleotide - reduced  (cytosol)
   Genes: Vibrio_splendidus_S52_bc47__testmultiplegenomes.RAST.CDS.3120

21. L Aspartate ammonia lyase (R_rxn00347), EC 3.5.1.38, 4.3.1.1
   L-Aspartate <=> Ammonium + Fumarate  (cytosol)
   Genes: Vibrio_splendidus_S52_bc47__testmultiplegenomes.RAST.CDS.1255

22. 2 Nomega L argininosuccinate arginine lyase fumarate forming (R_rxn00802), EC 4.3.2.1
   N(omega)-(L-Arginino)succinate <=> Fumarate + L-Arginine  (cytosol)
   Genes: Vibrio_splendidus_S52_bc47__testmultiplegenomes.RAST.CDS.1290

23. L Citrulline L aspartate ligase AMP forming (R_rxn01434), EC 6.3.4.5
   ATP + L-Aspartate + L-Citrulline => 2 H+ + Diphosphate + AMP + N(omega)-(L-Arginino)succinate  (cytosol)
   Genes: Vibrio_splendidus_S52_bc47__testmultiplegenomes.RAST.CDS.1289